# Phytohormone action > gibberellin > biosynthesis

Organism: Actinidia chinensis
Source: MapMan bin assignment (PLAZA 5.0)

Phytohormone action > gibberellin > biosynthesis > ent-kaurene oxidase (1):
- Actinidia05807

Phytohormone action > gibberellin > biosynthesis > ent-kaurenoic acid oxidase (2):
Actinidia29853, Actinidia38039

Phytohormone action > gibberellin > biosynthesis > gibberellin 20-oxidase (3):
- Actinidia09573
- Actinidia13539
- Actinidia25055

Phytohormone action > gibberellin > biosynthesis > gibberellin 3-oxidase (5):
Actinidia08823 Actinidia13279 Actinidia28372 Actinidia15818 Actinidia16012

Identifier: 11.6.1
Parent bin: Phytohormone action > gibberellin
Child terms with annotated genes: Phytohormone action > gibberellin > biosynthesis > ent-kaurene oxidase (1); Phytohormone action > gibberellin > biosynthesis > ent-kaurenoic acid oxidase (2); Phytohormone action > gibberellin > biosynthesis > gibberellin 20-oxidase (3); Phytohormone action > gibberellin > biosynthesis > gibberellin 3-oxidase (5)
